L-arginine degradation via ADI pathway in Klenkia taihuensis

Class: Amino-acid degradation. Proteins placed by automatic annotation (unreviewed entries).

Sub-pathway: carbamoyl phosphate from L-arginine
Step 1 of 2: arginine deiminase (EC 3.5.3.6). Genes: arcA (SAMN05661030_2371, A0A1I1P1I6)
  L-arginine + H2O = L-citrulline + NH4(+) [RHEA:19597]
